Regulon: Bradi1g38730 targets
Species: Brachypodium distachyon
Database: PlantRegMap
Method: promoter scan with the factor's binding motif, no further support

Genes with the motif in their promoter (305):
Bradi1g00361, Bradi1g01570, Bradi1g01580, Bradi1g03245, Bradi1g04125, Bradi1g06620, Bradi1g07051, Bradi1g08521, Bradi1g09940, Bradi1g10230, Bradi1g10640, Bradi1g12780, Bradi1g14650, Bradi1g17170, Bradi1g18990, Bradi1g19120, Bradi1g20170, Bradi1g20700, Bradi1g21570, Bradi1g21810, Bradi1g21964, Bradi1g22101, Bradi1g23305, Bradi1g24770, Bradi1g24980,
Bradi1g25017, Bradi1g25130, Bradi1g25960, Bradi1g29000, Bradi1g30610, Bradi1g30865, Bradi1g31063, Bradi1g31193, Bradi1g32540, Bradi1g32720, Bradi1g33180, Bradi1g35720, Bradi1g35736, Bradi1g35852, Bradi1g35960, Bradi1g36330, Bradi1g37311, Bradi1g38390, Bradi1g38700, Bradi1g42462, Bradi1g42820, Bradi1g44460, Bradi1g44973, Bradi1g45537, Bradi1g46382,
Bradi1g46550, Bradi1g46740, Bradi1g47600, Bradi1g47760, Bradi1g48090, Bradi1g48432, Bradi1g48666, Bradi1g49400, Bradi1g50370, Bradi1g51595, Bradi1g53230, Bradi1g54060, Bradi1g54690, Bradi1g54720, Bradi1g55351, Bradi1g57702, Bradi1g58057, Bradi1g58255, Bradi1g58588, Bradi1g59600, Bradi1g60195, Bradi1g60556, Bradi1g60990, Bradi1g62130, Bradi1g64603,
Bradi1g66270, Bradi1g66440, Bradi1g70100, Bradi1g70110, Bradi1g70526, Bradi1g70930, Bradi1g73090, Bradi1g75350, Bradi1g76012, Bradi1g76292, Bradi1g77415, Bradi1g77495, Bradi1g77806, Bradi1g78600, Bradi2g00511, Bradi2g00767, Bradi2g02870, Bradi2g03830, Bradi2g04190, Bradi2g04210, Bradi2g06060, Bradi2g10337, Bradi2g10623, Bradi2g10790, Bradi2g10930,
Bradi2g11878, Bradi2g12010, Bradi2g12030, Bradi2g12340, Bradi2g12790, Bradi2g15590, Bradi2g15990, Bradi2g15995, Bradi2g17906, Bradi2g20080, Bradi2g20134, Bradi2g20340, Bradi2g21217, Bradi2g21264, Bradi2g22592, Bradi2g25370, Bradi2g26325, Bradi2g26670, Bradi2g27080, Bradi2g27286, Bradi2g31042, Bradi2g31072, Bradi2g31140, Bradi2g31200, Bradi2g31240,
Bradi2g36490, Bradi2g39480, Bradi2g40620, Bradi2g40703, Bradi2g41473, Bradi2g42508, Bradi2g43260, Bradi2g43660, Bradi2g45207, Bradi2g45870, Bradi2g46427, Bradi2g47191, Bradi2g47420, Bradi2g49760, Bradi2g51255, Bradi2g53033, Bradi2g55600, Bradi2g56820, Bradi2g57687, Bradi2g57946, Bradi2g60380, Bradi2g60817, Bradi2g60870, Bradi2g60886, Bradi2g62515,
Bradi3g00757, Bradi3g00767, Bradi3g01277, Bradi3g01650, Bradi3g01783, Bradi3g02130, Bradi3g02160, Bradi3g02391, Bradi3g03990, Bradi3g04227, Bradi3g05160, Bradi3g06590, Bradi3g08164, Bradi3g08390, Bradi3g10411, Bradi3g10810, Bradi3g10920, Bradi3g10925, Bradi3g18312, Bradi3g18460, Bradi3g18633, Bradi3g19046, Bradi3g19770, Bradi3g20850, Bradi3g21100,
Bradi3g21471, Bradi3g22070, Bradi3g28181, Bradi3g28833, Bradi3g29017, Bradi3g30283, Bradi3g30480, Bradi3g30530, Bradi3g31750, Bradi3g31940, Bradi3g33360, Bradi3g35377, Bradi3g38033, Bradi3g39490, Bradi3g39540, Bradi3g41920, Bradi3g43320, Bradi3g46020, Bradi3g46420, Bradi3g46476, Bradi3g47127, Bradi3g47390, Bradi3g48880, Bradi3g48886, Bradi3g49020,
Bradi3g49810, Bradi3g49860, Bradi3g50250, Bradi3g50635, Bradi3g50780, Bradi3g51577, Bradi3g53880, Bradi3g54375, Bradi3g56540, Bradi3g57305, Bradi3g57311, Bradi3g57335, Bradi3g57970, Bradi3g58715, Bradi3g60027, Bradi3g60050, Bradi4g00565, Bradi4g01310, Bradi4g01410, Bradi4g03285, Bradi4g03380, Bradi4g03540, Bradi4g03625, Bradi4g04658, Bradi4g05245,
Bradi4g06000, Bradi4g06310, Bradi4g07160, Bradi4g10652, Bradi4g10940, Bradi4g11071, Bradi4g11360, Bradi4g12200, Bradi4g12240, Bradi4g12590, Bradi4g12820, Bradi4g12831, Bradi4g13580, Bradi4g13587, Bradi4g13710, Bradi4g14277, Bradi4g15735, Bradi4g15740, Bradi4g16230, Bradi4g19637, Bradi4g20600, Bradi4g20750, Bradi4g21741, Bradi4g23625, Bradi4g24201,
Bradi4g24228, Bradi4g24270, Bradi4g24315, Bradi4g24445, Bradi4g26520, Bradi4g26525, Bradi4g27915, Bradi4g28081, Bradi4g28182, Bradi4g28380, Bradi4g28680, Bradi4g28690, Bradi4g29160, Bradi4g30527, Bradi4g31166, Bradi4g31600, Bradi4g31790, Bradi4g33181, Bradi4g37203, Bradi4g38580, Bradi4g38591, Bradi4g41270, Bradi4g41550, Bradi4g42098, Bradi4g42140,
Bradi4g42490, Bradi4g42957, Bradi4g43010, Bradi4g43250, Bradi4g44440, Bradi5g00447, Bradi5g02030, Bradi5g04075, Bradi5g07360, Bradi5g07930, Bradi5g08366, Bradi5g08560, Bradi5g11600, Bradi5g12697, Bradi5g13500, Bradi5g13940, Bradi5g15565, Bradi5g18843, Bradi5g19781, Bradi5g20620, Bradi5g20640, Bradi5g21070, Bradi5g21830, Bradi5g21895, Bradi5g22721,
Bradi5g23120, Bradi5g23260, Bradi5g26090, Bradi5g26190, Bradi5g26260
